Cell wall organisation > pectin > rhamnogalacturonan II > biosynthesis
Physcomitrium patens, MapMan bin assignment (MapMan store resource 542)

Identifier: 21.3.3.1
Parent bin: Cell wall organisation > pectin > rhamnogalacturonan II
Child terms with annotated genes: Cell wall organisation > pectin > rhamnogalacturonan II > biosynthesis > 1,3-alpha-D-xylosyltransferase (1); Cell wall organisation > pectin > rhamnogalacturonan II > biosynthesis > 2-keto-3-deoxymanno-octulosonic acid (KDO) biosynthesis (6); Cell wall organisation > pectin > rhamnogalacturonan II > biosynthesis > glycosyl transferase (SIA) (2)

Cell wall organisation > pectin > rhamnogalacturonan II > biosynthesis > 1,3-alpha-D-xylosyltransferase (1):
pp3c18_10930v3.1

Cell wall organisation > pectin > rhamnogalacturonan II > biosynthesis > 2-keto-3-deoxymanno-octulosonic acid (KDO) biosynthesis (6):
pp3c11_23350v3.1, pp3c22_7420v3.1, pp3c23_13620v3.1, pp3c24_11040v3.1, pp3c5_14840v3.1, pp3c7_2170v3.1

Cell wall organisation > pectin > rhamnogalacturonan II > biosynthesis > glycosyl transferase (SIA) (2):
- pp3c14_15550v3.1
- pp3c7_26950v3.1
